Organism: Helianthus annuus
Source: SunflowerCyc enzyme list, placed on PMN pathways by enzyme name (computationally predicted pathway/genome database)

Steps:
1. 5 H+ [in] + NADH [in] + a ubiquinone <=> 4 H+ [out] + NAD+ [in] + a ubiquinol (EC 7.1.1.2; location: inner membrane (sensu Gram-negative Bacteria))
   enzyme: NADH:ubiquinone oxidoreductase (H+-transporting), encoded by HanXRQChr10g0317951, HanXRQChr10g0294281, HanXRQChr10g0284481, HanXRQChr16g0517341, HanXRQChr16g0501531, HanXRQChr16g0507141, HanXRQChr16g0505671, HanXRQChr16g0530791, HanXRQChr16g0498051, HanXRQChr16g0504421, HanXRQChr16g0530641, HanXRQChr07g0188931, HanXRQChr07g0188981, HanXRQChr04g0118141, HanXRQChr07g0191741, HanXRQChr07g0194051, HanXRQChr07g0204721, HanXRQChr07g0194481, HanXRQChr07g0194901, HanXRQChr07g0188941, HanXRQChr07g0189011, HanXRQChr07g0201001, HanXRQChr04g0109051, HanXRQChr04g0109061, HanXRQChr04g0127411, HanXRQChr00c0349g0574001, HanXRQChr09g0243341, HanXRQChr09g0243241, HanXRQChr09g0246681, HanXRQChr09g0255191, HanXRQChr09g0249681, HanXRQChr09g0258481, HanXRQChr09g0269011, HanXRQChr09g0256301, HanXRQChr09g0258501, HanXRQChr09g0258491, HanXRQChr09g0266971, HanXRQChr09g0237761, HanXRQChr09g0258521, HanXRQChr09g0263651, HanXRQChr09g0260851, HanXRQChr00c0504g0575311, HanXRQChr09g0257861, HanXRQChr05g0150471, HanXRQChr05g0152491, HanXRQChr05g0138851, HanXRQChr05g0152351, HanXRQChr05g0138841, HanXRQChr05g0152721, HanXRQChr05g0152431, HanXRQChr05g0138821, HanXRQChr05g0138831, HanXRQChr05g0138811, HanXRQChr13g0388231, HanXRQChr13g0413691, HanXRQChr13g0413911, HanXRQChr13g0416581, HanXRQChr13g0413841, HanXRQChr13g0386751, HanXRQChr13g0418941, HanXRQChr13g0397481, HanXRQChr13g0399651, HanXRQChr13g0413721, HanXRQChr13g0413871, HanXRQChr13g0391011, HanXRQChr00c0434g0574661, HanXRQChr00c0894g0577811, HanXRQChr13g0410711, HanXRQChr13g0413761, HanXRQChr00c0289g0573121, HanXRQChr00c0289g0573131, HanXRQChr00c0289g0573141, HanXRQChr00c0289g0573151, HanXRQChr00c0336g0573671, HanXRQChr00c0336g0573681, HanXRQChr00c0336g0573691, HanXRQChr00c0703g0576921, HanXRQChr00c0703g0576931, HanXRQChr00c0703g0576941, HanXRQChr00c0703g0576951, HanXRQChr12g0370991, HanXRQChr12g0373881, HanXRQChr12g0367961, HanXRQChr12g0366921, HanXRQChr12g0383551, HanXRQChr12g0358671, HanXRQChr12g0381881, HanXRQChr12g0365891, HanXRQChr12g0369921, HanXRQChr12g0368271, HanXRQChr12g0363541, HanXRQMTg0579461, HanXRQMTg0579581, HanXRQMTg0579651, HanXRQChr00c0264g0572831, HanXRQChr00c0264g0572891, HanXRQChr00c0345g0573911, HanXRQChr14g0439061, HanXRQMTg0579061, HanXRQMTg0579071, HanXRQMTg0579141, HanXRQMTg0579201, HanXRQMTg0579311, HanXRQMTg0579361, HanXRQMTg0579441, HanXRQMTg0579471, HanXRQMTg0579641, HanXRQChr14g0434271, HanXRQChr14g0434361, HanXRQChr14g0434371, HanXRQChr14g0444641, HanXRQChr14g0454411, HanXRQChr00c0454g0574901, HanXRQChr00c0496g0575221, HanXRQChr00c0554g0575661, HanXRQChr00c0702g0576861, HanXRQChr00c0747g0577151, HanXRQChr00c0759g0577221, HanXRQChr01g0020051, HanXRQChr01g0020151, HanXRQChr01g0020401, HanXRQChr01g0000261, HanXRQChr01g0008351, HanXRQChr01g0003461, HanXRQChr01g0014941, HanXRQChr01g0013411, HanXRQChr01g0020061, HanXRQChr01g0000271, HanXRQChr01g0000251, HanXRQChr01g0006871, HanXRQChr01g0020071, HanXRQChr01g0029681, HanXRQChr17g0538761, HanXRQChr17g0557761, HanXRQChr17g0567651, HanXRQChr17g0569711, HanXRQChr17g0559491, HanXRQChr17g0557771, HanXRQChr17g0564261, HanXRQChr17g0569661, HanXRQChr17g0569721, HanXRQChr17g0557741, HanXRQChr17g0569751, HanXRQChr17g0569761, HanXRQCPg0579981, HanXRQCPg0580271, HanXRQCPg0580331, HanXRQCPg0580341, HanXRQCPg0580351, HanXRQCPg0580451, HanXRQChr00c0718g0576981, HanXRQChr17g0542241, HanXRQChr06g0173941, HanXRQChr06g0183001, HanXRQChr06g0170501, HanXRQChr00c0196g0572481, HanXRQChr00c0379g0574301, HanXRQChr00c0585g0576201, HanXRQChr03g0064311, HanXRQChr03g0073091, HanXRQChr03g0079051, HanXRQChr03g0076461, HanXRQChr03g0064531, HanXRQChr00c0055g0571461, HanXRQChr00c0055g0571471, HanXRQChr00c0328g0573601, HanXRQChr00c0328g0573611, HanXRQChr00c0328g0573621, HanXRQChr00c0386g0574421, HanXRQChr00c0788g0577381, HanXRQChr15g0465421, HanXRQChr15g0494181, HanXRQChr15g0464661, HanXRQChr15g0494981, HanXRQChr15g0465431, HanXRQChr15g0482281, HanXRQChr15g0465541, HanXRQChr15g0484761, HanXRQChr15g0489701, HanXRQChr15g0486841, HanXRQChr15g0488691, HanXRQChr15g0494991, HanXRQChr15g0467021, HanXRQChr15g0465461, HanXRQChr15g0465471, HanXRQChr15g0475281, HanXRQChr15g0486481, HanXRQChr02g0038001, HanXRQChr02g0049481, HanXRQChr02g0059721, HanXRQChr02g0037971, HanXRQChr02g0044941, HanXRQChr02g0041511, HanXRQChr02g0059741, HanXRQChr02g0059781, HanXRQChr02g0054851, HanXRQChr02g0045121, HanXRQChr02g0059711, HanXRQChr02g0059731, HanXRQChr00c0234g0572741, HanXRQChr00c0533g0575531, HanXRQChr00c0634g0576581, HanXRQChr02g0035261, HanXRQChr02g0059631, HanXRQChr11g0323761, HanXRQChr11g0327851, HanXRQChr11g0321181, HanXRQChr11g0324151, HanXRQChr11g0333791, HanXRQChr11g0326771, HanXRQChr11g0341771, HanXRQChr11g0323111, HanXRQChr11g0348981, HanXRQChr11g0323741, HanXRQChr11g0327111, HanXRQChr00c0451g0574811, HanXRQChr00c0690g0576761, HanXRQChr08g0211971, HanXRQChr08g0210311, HanXRQChr08g0230001, HanXRQChr08g0223921, HanXRQChr08g0211981, HanXRQChr08g0227771, HanXRQChr08g0211961, HanXRQChr08g0226081, HanXRQChr08g0212281, HanXRQChr08g0213481, HanXRQChr00c0572g0575991, HanXRQChr00c0572g0576001, HanXRQChr08g0212841, HanXRQChr08g0236031, HanXRQChr08g0236071, HanXRQChr10g0297221, HanXRQChr10g0304961, HanXRQChr10g0300281, HanXRQChr10g0305101, HanXRQChr10g0283501, HanXRQChr10g0289221, HanXRQChr10g0289681, HanXRQChr10g0297171, HanXRQChr10g0297201
   enzyme: NADH:ubiquinone oxidoreductase, encoded by HanXRQChr16g0517761, HanXRQChr05g0159621, HanXRQChr13g0420111, HanXRQChr13g0401391, HanXRQChr12g0375501, HanXRQChr01g0010741, HanXRQChr01g0005071, HanXRQChr01g0005061, HanXRQChr01g0017771, HanXRQChr17g0542181, HanXRQChr17g0542191, HanXRQChr06g0171011, HanXRQChr11g0337511, HanXRQChr08g0214031
2. 2 ubiquinol + dioxygen [in] => 2 ubiquinone + 2 H2O [in] (EC 1.10.3.11)
   enzyme: ubiquinol:oxygen oxidoreductase, encoded by HanXRQChr16g0514271, HanXRQChr05g0129171, HanXRQChr13g0411111, HanXRQChr13g0411131, HanXRQChr03g0080691, HanXRQChr03g0081111, HanXRQChr03g0081321
3. a ubiquinone + succinate [in] => a ubiquinol + fumarate [in] (EC 1.3.5.1; location: inner membrane (sensu Gram-negative Bacteria))
   enzyme: succinate:quinone oxidoreductase, encoded by HanXRQChr05g0163331

Genes (263): HanXRQChr10g0317951, HanXRQChr10g0294281, HanXRQChr10g0284481, HanXRQChr16g0517341, HanXRQChr16g0501531, HanXRQChr16g0507141, HanXRQChr16g0505671, HanXRQChr16g0530791, HanXRQChr16g0498051, HanXRQChr16g0504421, HanXRQChr16g0517761, HanXRQChr16g0530641, HanXRQChr07g0188931, HanXRQChr07g0188981, HanXRQChr04g0118141, HanXRQChr07g0191741, HanXRQChr07g0194051, HanXRQChr07g0204721, HanXRQChr07g0194481, HanXRQChr07g0194901, HanXRQChr07g0188941, HanXRQChr07g0189011, HanXRQChr07g0201001, HanXRQChr04g0109051, HanXRQChr04g0109061, HanXRQChr04g0127411, HanXRQChr00c0349g0574001, HanXRQChr09g0243341, HanXRQChr09g0243241, HanXRQChr09g0246681, HanXRQChr09g0255191, HanXRQChr09g0249681, HanXRQChr09g0258481, HanXRQChr09g0269011, HanXRQChr09g0256301, HanXRQChr09g0258501, HanXRQChr09g0258491, HanXRQChr09g0266971, HanXRQChr09g0237761, HanXRQChr09g0258521, HanXRQChr09g0263651, HanXRQChr09g0260851, HanXRQChr00c0504g0575311, HanXRQChr09g0257861, HanXRQChr05g0150471, HanXRQChr05g0152491, HanXRQChr05g0138851, HanXRQChr05g0152351, HanXRQChr05g0138841, HanXRQChr05g0152721, HanXRQChr05g0159621, HanXRQChr05g0152431, HanXRQChr05g0138821, HanXRQChr05g0138831, HanXRQChr05g0138811, HanXRQChr13g0388231, HanXRQChr13g0413691, HanXRQChr13g0413911, HanXRQChr13g0416581, HanXRQChr13g0413841, HanXRQChr13g0420111, HanXRQChr13g0386751, HanXRQChr13g0418941, HanXRQChr13g0397481, HanXRQChr13g0399651, HanXRQChr13g0413721, HanXRQChr13g0413871, HanXRQChr13g0391011, HanXRQChr13g0401391, HanXRQChr00c0434g0574661, HanXRQChr00c0894g0577811, HanXRQChr13g0410711, HanXRQChr13g0413761, HanXRQChr00c0289g0573121, HanXRQChr00c0289g0573131, HanXRQChr00c0289g0573141, HanXRQChr00c0289g0573151, HanXRQChr00c0336g0573671, HanXRQChr00c0336g0573681, HanXRQChr00c0336g0573691, HanXRQChr00c0703g0576921, HanXRQChr00c0703g0576931, HanXRQChr00c0703g0576941, HanXRQChr00c0703g0576951, HanXRQChr12g0370991, HanXRQChr12g0373881, HanXRQChr12g0367961, HanXRQChr12g0366921, HanXRQChr12g0383551, HanXRQChr12g0358671, HanXRQChr12g0381881, HanXRQChr12g0365891, HanXRQChr12g0369921, HanXRQChr12g0368271, HanXRQChr12g0363541, HanXRQChr12g0375501, HanXRQMTg0579461, HanXRQMTg0579581, HanXRQMTg0579651, HanXRQChr00c0264g0572831, HanXRQChr00c0264g0572891, HanXRQChr00c0345g0573911, HanXRQChr14g0439061, HanXRQMTg0579061, HanXRQMTg0579071, HanXRQMTg0579141, HanXRQMTg0579201, HanXRQMTg0579311, HanXRQMTg0579361, HanXRQMTg0579441, HanXRQMTg0579471, HanXRQMTg0579641, HanXRQChr14g0434271, HanXRQChr14g0434361, HanXRQChr14g0434371, HanXRQChr14g0444641, HanXRQChr14g0454411, HanXRQChr00c0454g0574901, HanXRQChr00c0496g0575221, HanXRQChr00c0554g0575661, HanXRQChr00c0702g0576861, HanXRQChr00c0747g0577151, HanXRQChr00c0759g0577221, HanXRQChr01g0010741, HanXRQChr01g0020051, HanXRQChr01g0020151, HanXRQChr01g0005071, HanXRQChr01g0020401, HanXRQChr01g0000261, HanXRQChr01g0005061, HanXRQChr01g0008351, HanXRQChr01g0003461, HanXRQChr01g0014941, HanXRQChr01g0013411, HanXRQChr01g0017771, HanXRQChr01g0020061, HanXRQChr01g0000271, HanXRQChr01g0000251, HanXRQChr01g0006871, HanXRQChr01g0020071, HanXRQChr01g0029681, HanXRQChr17g0538761, HanXRQChr17g0557761, HanXRQChr17g0542181, HanXRQChr17g0567651, HanXRQChr17g0569711, HanXRQChr17g0559491, HanXRQChr17g0557771, HanXRQChr17g0564261, HanXRQChr17g0569661, HanXRQChr17g0569721, HanXRQChr17g0557741, HanXRQChr17g0569751, HanXRQChr17g0569761, HanXRQChr17g0542191, HanXRQCPg0579981, HanXRQCPg0580271, HanXRQCPg0580331, HanXRQCPg0580341, HanXRQCPg0580351, HanXRQCPg0580451, HanXRQChr00c0718g0576981, HanXRQChr17g0542241, HanXRQChr06g0173941, HanXRQChr06g0183001, HanXRQChr06g0170501, HanXRQChr06g0171011, HanXRQChr00c0196g0572481, HanXRQChr00c0379g0574301, HanXRQChr00c0585g0576201, HanXRQChr03g0064311, HanXRQChr03g0073091, HanXRQChr03g0079051, HanXRQChr03g0076461, HanXRQChr03g0064531, HanXRQChr00c0055g0571461, HanXRQChr00c0055g0571471, HanXRQChr00c0328g0573601, HanXRQChr00c0328g0573611, HanXRQChr00c0328g0573621, HanXRQChr00c0386g0574421, HanXRQChr00c0788g0577381, HanXRQChr15g0465421, HanXRQChr15g0494181, HanXRQChr15g0464661, HanXRQChr15g0494981, HanXRQChr15g0465431, HanXRQChr15g0482281, HanXRQChr15g0465541, HanXRQChr15g0484761, HanXRQChr15g0489701, HanXRQChr15g0486841, HanXRQChr15g0488691, HanXRQChr15g0494991, HanXRQChr15g0467021, HanXRQChr15g0465461, HanXRQChr15g0465471, HanXRQChr15g0475281, HanXRQChr15g0486481, HanXRQChr02g0038001, HanXRQChr02g0049481, HanXRQChr02g0059721, HanXRQChr02g0037971, HanXRQChr02g0044941, HanXRQChr02g0041511, HanXRQChr02g0059741, HanXRQChr02g0059781, HanXRQChr02g0054851, HanXRQChr02g0045121, HanXRQChr02g0059711, HanXRQChr02g0059731, HanXRQChr00c0234g0572741, HanXRQChr00c0533g0575531, HanXRQChr00c0634g0576581, HanXRQChr02g0035261, HanXRQChr02g0059631, HanXRQChr11g0323761, HanXRQChr11g0327851, HanXRQChr11g0321181, HanXRQChr11g0324151, HanXRQChr11g0333791, HanXRQChr11g0326771, HanXRQChr11g0341771, HanXRQChr11g0323111, HanXRQChr11g0337511, HanXRQChr11g0348981, HanXRQChr11g0323741, HanXRQChr11g0327111, HanXRQChr00c0451g0574811, HanXRQChr00c0690g0576761, HanXRQChr08g0211971, HanXRQChr08g0210311, HanXRQChr08g0230001, HanXRQChr08g0223921, HanXRQChr08g0211981, HanXRQChr08g0227771, HanXRQChr08g0211961, HanXRQChr08g0226081, HanXRQChr08g0212281, HanXRQChr08g0213481, HanXRQChr00c0572g0575991, HanXRQChr00c0572g0576001, HanXRQChr08g0212841, HanXRQChr08g0214031, HanXRQChr08g0236031, HanXRQChr08g0236071, HanXRQChr10g0297221, HanXRQChr10g0304961, HanXRQChr10g0300281, HanXRQChr10g0305101, HanXRQChr10g0283501, HanXRQChr10g0289221, HanXRQChr10g0289681, HanXRQChr10g0297171, HanXRQChr10g0297201, HanXRQChr16g0514271, HanXRQChr05g0129171, HanXRQChr13g0411111, HanXRQChr13g0411131, HanXRQChr03g0080691, HanXRQChr03g0081111, HanXRQChr03g0081321, HanXRQChr05g0163331

The pathway described above is: aerobic respiration III (alternative oxidase pathway)

Identifier: PWY-4302
Synonyms: aerobic respiration -- electron donor III; alternative oxidase pathway
Pathway class: Aerobic Respiration; Electron Transfer Chains
Evidence in the reference record: computational

Summary (from the reference record of this pathway):
The alternative terminal oxidase pathway is found in the mitochondrial respiratory chain of plants (also known as the electron transport chain, or ETC), as well as some fungi and protists [PMID 9349280, 9426242, 12228600, 10981696, 11405094], but is absent from animal mitochondria. Unlike the cytochrome respiratory pathway (see aerobic respiration I (cytochrome c)), the alternative pathway is not coupled to synthesis of ATP and is not inhibited by cyanide. It is however inhibited by substituted hydroxamic acids such as salicylhydroxamic acid (SHAM) and n-propyl-gallate. Alternative oxidase (AOX) activity was first described as oxygen consumption in the presence of cyanide from the study of lily pollen and was later found in high levels in the thermogenic inflorescences of the unusual group of plants belonging to the family Araceae. In this family AOX allows rapid, uncoupled respiration, leading to a characteristic heating of the inflorescence. This process, also known as thermogenesis, uses the heat produced during flowering to volatize a compound that attracts pollinating insects. In other, more typical plant species, AOX activity has been proposed to be involved in response to oxidative stress. There, AOX would be used to minimize the formation of reactive oxygen species by preventing the overreduction of the ETC. The pathway has drawn special interest as a target for anti-parasite therapeutics since it was shown to play a key role in the respiration of the trypanosome, better known as the causative agent of African sleeping sickness [PMID 7581322]. The alternative pathway branches from the cytochrome pathway in the inner mitochondrial membrane at the ubiquinone pool and passes electrons to a single terminal oxidase, the alternative oxidase. This protein reduces molecular oxygen to water in a single four-electron transfer step. The electron transport through the alternative oxidase from ubiquinone to water does not contribute to the transmembrane potential and wastes two of the three coupling sites that are part of the cytochrome pathway. Some energy production is nevertheless achieved through the phosphorylating potential of NADH dehydrogenase (complex I) [PMID 15012279]. Note: The existence of this pathway in poplar has been computationally predicted. A preliminary review by a curator, based on various criteria, indicates that the pathway might be relevant in poplar. Nevertheless, the existence of this pathway in poplar has not been experimentally verified. For more information on the pathway please refer to the corresponding PlantCyc pathway linked to this page.
